Acetyl-CoA biosynthesis in Geomonas silvestris

Class: Metabolic intermediate biosynthesis. Proteins placed by automatic annotation (unreviewed entries).

Sub-pathway: acetyl-CoA from acetate
Step 1 of 2: acetate kinase (EC 2.7.2.1). Genes: ackA_1 (GMST_00230, A0A6V8MCH6), ackA_2 (GMST_33210, A0A6V8MLX3)
  acetate + ATP = acetyl phosphate + ADP [RHEA:11352]
